Guanine degradation in Marinobacter segnicrescens

Class: Purine metabolism. Proteins placed by automatic annotation (unreviewed entries).

Sub-pathway: xanthine from guanine
Step 1 of 1: guanine deaminase (EC 3.5.4.3). Genes: SAMN04487962_104109 (A0A1I0BR20)
  guanine + H2O + H(+) = xanthine + NH4(+) [RHEA:14665]
